Pathway: Degradation of flavonoids - Allosphingosinicella flava
KEGG pathway sflv00946
Organism: Allosphingosinicella flava (Prokaryotes > Bacteria > Alphaproteobacteria > Allosphingosinicella)
Genes are placed on KEGG's reference pathway by orthology. The organism may not use every step.
Class: Metabolism > Biosynthesis of other secondary metabolites

[Reactions]
Daidzin => Daidzein. Daidzin + H2O <=> Daidzein + beta-D-Glucose (R13051, EC 3.2.1.21). Catalysed by beta-glucosidase: IC614_08330.
Genistin => Genistein. Genistin + H2O <=> Genistein + beta-D-Glucose (R13052, EC 3.2.1.21). Catalysed by beta-glucosidase: IC614_08330.
Isoquercitrin => Quercetin. Isoquercitrin + H2O <=> Quercetin + beta-D-Glucose (R13065, EC 3.2.1.21). Catalysed by beta-glucosidase: IC614_08330.
Naringenin 7-O-beta-D-glucoside => Naringenin. Naringenin 7-O-beta-D-glucoside + H2O <=> Naringenin + beta-D-Glucose (R13081, EC 3.2.1.21). Catalysed by beta-glucosidase: IC614_08330.
